Lipid metabolism > fatty acid biosynthesis > acetyl-CoA generation > plastidial pyruvate dehydrogenase complex
Vanilla planifolia, MapMan bin assignment (PLAZA 5.0)

Identifier: 5.1.2.2
Parent bin: Lipid metabolism > fatty acid biosynthesis > acetyl-CoA generation
Child terms with annotated genes: Lipid metabolism > fatty acid biosynthesis > acetyl-CoA generation > plastidial pyruvate dehydrogenase complex > E1 pyruvate dehydrogenase subcomplex (3); Lipid metabolism > fatty acid biosynthesis > acetyl-CoA generation > plastidial pyruvate dehydrogenase complex > dihydrolipoamide acetyltransferase component E2 (2); Lipid metabolism > fatty acid biosynthesis > acetyl-CoA generation > plastidial pyruvate dehydrogenase complex > dihydrolipoamide dehydrogenase component E3 (1)

Lipid metabolism > fatty acid biosynthesis > acetyl-CoA generation > plastidial pyruvate dehydrogenase complex > E1 pyruvate dehydrogenase subcomplex (3):
- HPP92_001887
- HPP92_021520
- HPP92_021499

Lipid metabolism > fatty acid biosynthesis > acetyl-CoA generation > plastidial pyruvate dehydrogenase complex > dihydrolipoamide acetyltransferase component E2 (2):
HPP92_009638, HPP92_011410

Lipid metabolism > fatty acid biosynthesis > acetyl-CoA generation > plastidial pyruvate dehydrogenase complex > dihydrolipoamide dehydrogenase component E3 (1):
HPP92_010933
